7,8-dihydroneopterin triphosphate biosynthesis in Mycolicibacterium vaccae ATCC 25954

Class: Cofactor biosynthesis. Proteins placed by automatic annotation (unreviewed entries).

Sub-pathway: 7,8-dihydroneopterin triphosphate from GTP
Step 1 of 1: GTP cyclohydrolase I (EC 3.5.4.16). Genes: folE (MVAC_09652, K0V6R4)
  GTP + H2O = 7,8-dihydroneopterin 3'-triphosphate + formate + H(+) [RHEA:17473]
